EMBL GEMs Methylacidiphilum kamchatkense Kam1: Reactions with no subsystem
Organism: Methylacidiphilum kamchatkense Kam1
9 reactions and 8 genes.

1. Arsenate reductase (thioredoxin) (ASR2), EC 1.20.4.4
   Arsenate + Reduced thioredoxin => Arsenite + H2O + Oxidized thioredoxin  (cytosol)
   Genes: WP_039720497.1

2. Cysteine lyase (nadph) (CYSLY3)
   L-Cysteine + H+ + NADPH => L-Alanine + Hydrogen sulfide + NADP+  (cytosol)
   Genes: WP_039721689.1

3. Biomass reaction (Growth)
   0.000215957 10-Formyltetrahydrofolate + 0.497466 L-Alanine + 0.000215957 S-Adenosyl-L-methionine + 0.286451 L-Arginine + 0.233442 L-Asparagine + 0.233442 L-Aspartate + 52.4155 ATP + 0.00504062 Calcium + 0.00504062 Chloride + 0.000557809 CoA + 9.68419e-05 Co2+ + 0.129292 CTP + 0.000686609 Cu2+ + 0.0886878 L-Cysteine + 0.0253397 DATP + 0.0261638 DCTP + 0.0261638 DGTP + 0.0253397 DTTP + 0.000215957 FAD + 0.00650293 Fe2+ + 0.00756142 Fe3+ + 0.254849 L-Glutamine + 0.254849 L-Glutamate + 0.59329 Glycine + 0.208303 GTP + 47.0666 H2O + 0.0917461 L-Histidine + 0.281354 L-Isoleucine + 0.189029 Potassium + 0.436303 L-Leucine + 0.332324 L-Lysine + 0.148832 L-Methionine + 0.00840103 Magnesium + 0.000215957 5,10-Methylenetetrahydrofolate + 0.000669178 Mn2+ + 9.68419e-05 Menaquinol 8 + 0.00177318 NAD+ + 0.000432883 NADP+ + 0.179414 L-Phenylalanine + 0.214074 L-Proline + 0.000215957 Pyridoxal 5'-phosphate + 0.000215957 Riboflavin + 0.208977 L-Serine + 0.004201 Sulfate + 0.000215957 5,6,7,8-Tetrahydrofolate + 0.000215957 Thiamine diphosphate + 0.245675 L-Threonine + 0.0550478 L-Tryptophan + 0.133541 L-Tyrosine + 0.0968419 Undecaprenyl-diphospho-N-acetylmuramoyl-(N-acetylglucosamine)-L-ala-D-glu-meso-2,6-diaminopimeloyl-D-ala-D-ala + 0.139553 UTP + 0.409798 L-Valine + 0.000330231 Zinc => 52.2462 ADP + 52.2462 H+ + 52.242 Phosphate + 0.749462 Diphosphate  (cytosol)

4. NAD(P)H-flavin oxidoreductase (FLDO), EC 1.5.1.39
   Reduced FMN + NADP+ => FMN + H+ + NADPH  (cytosol)
   Genes: WP_052250432.1

5. Glutaredoxin reductase (GRXR), EC 1.8.4.2
   Glutaredoxin (oxidized) + 2 Reduced glutathione => Glutaredoxin (reduced) + Oxidized glutathione  (cytosol)
   Genes: WP_039721726.1

6. IMP cyclohydrolase (ICH), EC 3.5.4.10
   5-Formamido-1-(5-phospho-D-ribosyl)imidazole-4-carboxamide => H2O + IMP  (cytosol)
   Genes: WP_039722021.1

7. Acetohydroxy acid isomeroreductase (KARA1i), EC 1.1.1.86
   (S)-2-Acetolactate + H+ + NADPH => (R)-2,3-Dihydroxy-3-methylbutanoate + NADP+  (cytosol)
   Genes: WP_039720996.1

8. Oxygen Independent coproporphyrinogen-III oxidase (CPPPGOAN2_1)
   2 S-Adenosyl-L-methionine + Coproporphyrinogen III + 2 NADPH + 2 Ferredoxin (oxidized form 4:2) => 2 CO2 + 2 5'-Deoxyadenosine + 2 H+ + 2 L-Methionine + 2 NADP+ + Protoporphyrinogen IX + 2 Ferredoxin (reduced form 4:2)  (cytosol)
   Genes: WP_039720941.1

9. Ferredoxin : nadp reductase (FRNDPR2r_1)
   H+ + NADH + 2 NADP+ + Ferredoxin (reduced form 4:2) => NAD+ + 2 NADPH + Ferredoxin (oxidized form 4:2)  (cytosol)
   Genes: WP_039721033.1